Organism: Rhizobium johnstonii 3841, genome GCF_000009265.1 (Alphaproteobacteria); 15 of 15 orthologous groups of one pathway present.

- NuoB, NADH:ubiquinone oxidoreductase 20 kD subunit (chain B) or related Fe-S oxidoreductase (COG0377; EC 7.1.1.2): RL_RS08845 (WP_003547368.1, 194 aa)
  a ubiquinone + NADH + 5 H(+)(in) = a ubiquinol + NAD(+) + 4 H(+)(out)
- NuoD, NADH:ubiquinone oxidoreductase 49 kD subunit (chain D) (COG0649; EC 7.1.1.2): RL_RS08855 (WP_011651369.1, 396 aa)
  a ubiquinone + NADH + 5 H(+)(in) = a ubiquinol + NAD(+) + 4 H(+)(out)
- NuoK, NADH:ubiquinone oxidoreductase subunit 11 or 4L (chain K) (COG0713; EC 7.1.1.2): RL_RS08900 (WP_003547388.1, 102 aa)
  a ubiquinone + NADH + 5 H(+)(in) = a ubiquinol + NAD(+) + 4 H(+)(out)
- NuoA, NADH:ubiquinone oxidoreductase subunit 3 (chain A) (COG0838; EC 7.1.1.2): RL_RS08840 (WP_010055493.1, 121 aa)
  a ubiquinone + NADH + 5 H(+)(in) = a ubiquinol + NAD(+) + 4 H(+)(out)
- NuoJ, NADH:ubiquinone oxidoreductase subunit 6 (chain J) (COG0839; EC 7.1.1.2): RL_RS08895 (WP_011651373.1, 204 aa)
  a ubiquinone + NADH + 5 H(+)(in) = a ubiquinol + NAD(+) + 4 H(+)(out)
- NuoC, NADH:ubiquinone oxidoreductase 27 kD subunit (chain C) (COG0852; EC 7.1.1.2): RL_RS08850 (WP_003558447.1, 200 aa)
  a ubiquinone + NADH + 5 H(+)(in) = a ubiquinol + NAD(+) + 4 H(+)(out)
- NuoH, NADH:ubiquinone oxidoreductase subunit 1 (chain H) (COG1005; EC 7.1.1.2): RL_RS08885 (WP_003547383.1, 347 aa)
  a ubiquinone + NADH + 5 H(+)(in) = a ubiquinol + NAD(+) + 4 H(+)(out)
- NuoN, NADH:ubiquinone oxidoreductase subunit 2 (chain N) (COG1007; EC 7.1.1.2): RL_RS08915 (WP_011651376.1, 481 aa)
  a ubiquinone + NADH + 5 H(+)(in) = a ubiquinol + NAD(+) + 4 H(+)(out)
- NuoM, NADH:ubiquinone oxidoreductase subunit 4 (chain M) (COG1008; EC 7.1.1.2): RL_RS08910 (WP_011651375.1, 503 aa)
  a ubiquinone + NADH + 5 H(+)(in) = a ubiquinol + NAD(+) + 4 H(+)(out)
- NuoL, Membrane H+-translocase/NADH:ubiquinone oxidoreductase subunit 5 (chain L)/Multisubunit Na+/H+ antiporter, MnhA subunit (COG1009; EC 7.1.1.2): RL_RS07150 (WP_011651079.1, 785 aa), RL_RS08905 (WP_011651374.1, 666 aa)
  a ubiquinone + NADH + 5 H(+)(in) = a ubiquinol + NAD(+) + 4 H(+)(out)
- NuoG, NADH dehydrogenase/NADH:ubiquinone oxidoreductase 75 kD subunit (chain G) (COG1034; EC 7.1.1.2): RL_RS08880 (WP_011651372.1, 693 aa)
  a ubiquinone + NADH + 5 H(+)(in) = a ubiquinol + NAD(+) + 4 H(+)(out)
- NuoI, Formate hydrogenlyase subunit 6/NADH:ubiquinone oxidoreductase 23 kD subunit (chain I) (COG1143; EC 7.1.1.2): RL_RS08890 (WP_003547385.1, 163 aa)
  a ubiquinone + NADH + 5 H(+)(in) = a ubiquinol + NAD(+) + 4 H(+)(out)
- NuoF, NADH:ubiquinone oxidoreductase, NADH-binding 51 kD subunit (chain F) (COG1894; EC 7.1.1.2): RL_RS08870 (WP_003547378.1, 434 aa), RL_RS22655 (WP_011653773.1, 518 aa)
  a ubiquinone + NADH + 5 H(+)(in) = a ubiquinol + NAD(+) + 4 H(+)(out)
- NuoE, NADH:ubiquinone oxidoreductase 24 kD subunit (chain E) (COG1905; EC 7.1.1.2): RL_RS08865 (WP_011651370.1, 388 aa), RL_RS22660 (WP_011653774.1, 159 aa)
  a ubiquinone + NADH + 5 H(+)(in) = a ubiquinol + NAD(+) + 4 H(+)(out)
- NDUFA12, NADH:ubiquinone oxidoreductase NDUFA12 subunit (Leigh syndrome) (COG3761): RL_RS10820 (WP_011651690.1, 132 aa)

Pathway or system: NADH dehydrogenase.
